FAD biosynthesis in Hyphococcus luteus

Class: Cofactor biosynthesis. Proteins placed by automatic annotation (unreviewed entries).

Sub-pathway: FAD from FMN
Step 1 of 1: FAD synthase (EC 2.7.7.2); riboflavin kinase (EC 2.7.1.26). Genes: CW354_09310 (A0A2S7K7K4)
  FMN + ATP + H(+) = FAD + diphosphate [RHEA:17237]
  riboflavin + ATP = FMN + ADP + H(+) [RHEA:14357]
